Organism: Arabidopsis thaliana

Receptors in cell-cell communication lists:
AGP12 (Arabinogalactan protein 12): listed by PlantPhoneDB; from STRING
AGP16 (Arabinogalactan protein 16): listed by PlantPhoneDB; from STRING
AGP20 (Arabinogalactan protein 20): listed by PlantPhoneDB; from STRING
AGP21 (Arabinogalactan protein 21): listed by PlantPhoneDB; from STRING
AGP24 (Arabinogalactan protein 24): listed by PlantPhoneDB; from STRING
AGP41 (Arabinogalactan protein 41): listed by PlantPhoneDB; from STRING
RTFL12: listed by PlantPhoneDB; from STRING
RTFL16: listed by PlantPhoneDB; from STRING
RTFL21: listed by PlantPhoneDB; from STRING
RTFL3: listed by PlantPhoneDB; from STRING

Ligand: RALFL33
Protein name: Protein RALF-like 33